Other glycan degradation - Poecilia latipinna (sailfin molly)
KEGG pathway plai00511
Organism: Poecilia latipinna (sailfin molly) (Eukaryotes > Animals > Fishes > other Teleostei)
Projected from a reference pathway through KEGG orthologs, so not all of it need apply to this organism.
Class: Metabolism > Glycan biosynthesis and metabolism

Genes
  neu1 (106958845): sialidase-1 [K01186; EC 3.2.1.18]
  man2c1 (106956564): alpha-mannosidase 2C1 [K01191; EC 3.2.1.24]
  manba (106952048): beta-mannosidase [K01192; EC 3.2.1.25]
  gba1 (106964218): glucosylceramidase [K01201; EC 3.2.1.45]
  fuca1 (106958365): tissue alpha-L-fucosidase [K01206; EC 3.2.1.51]
  fuca2 (106965038): plasma alpha-L-fucosidase [K01206; EC 3.2.1.51]
  engase (106960422): cytosolic endo-beta-N-acetylglucosaminidase [K01227; EC 3.2.1.96]
  aga (106947131): N(4)-(beta-N-acetylglucosaminyl)-L-asparaginase [K01444; EC 3.5.1.26]
  106948228: beta-galactosidase-like [K12309; EC 3.2.1.23]
  106949603: beta-galactosidase-like [K12309; EC 3.2.1.23]
  man2b1 (106957745): lysosomal alpha-mannosidase [K12311; EC 3.2.1.24]
  man2b2 (106954563): epididymis-specific alpha-mannosidase isoform X1 [K12312; EC 3.2.1.24]
  106935669: sialidase-4-like [K12357; EC 3.2.1.18]
  106947447: sialidase-4-like [K12357; EC 3.2.1.18]
  106947448: sialidase-4-like [K12357; EC 3.2.1.18]
  106947449: sialidase-4-like isoform X1 [K12357; EC 3.2.1.18]
  106947450: sialidase-3-like [K12357; EC 3.2.1.18]
  106948139: sialidase-4-like [K12357; EC 3.2.1.18]
  neu4 (106953833): sialidase-4-like [K12357; EC 3.2.1.18]
  106959999: sialidase-2-like [K12357; EC 3.2.1.18]
  106960926: sialidase-3-like [K12357; EC 3.2.1.18]
  hexb (106954224): beta-hexosaminidase subunit beta isoform X1 [K12373; EC 3.2.1.52]
  hexa (106959479): beta-hexosaminidase subunit alpha-like isoform X1 [K12373; EC 3.2.1.52]
  hexd (106935297): hexosaminidase D isoform X1 [K14459; EC 3.2.1.52]
  gba2 (106944720): non-lysosomal glucosylceramidase [K17108; EC 3.2.1.45]
